Transport, extracellular in Celeribacter ethanolicus NH195
Subsystem of EMBL GEMs Celeribacter ethanolicus NH195, a genome-scale metabolic model of Celeribacter ethanolicus NH195. It holds 21 reactions and 17 genes.
The model file names no subsystems; reactions are grouped by the subsystem or pathway that their identifiers have in BiGG, VMH, KEGG or MetaCyc, so a group may be only a fragment of its pathway.

1. Acetaldehyde reversible transport
   Acetaldehyde [extracellular space] <-> Acetaldehyde [cytosol]
   Genes: none (spontaneous)

2. Adenine transport in via proton symport
   Adenine [extracellular space] + H+ [extracellular space] -> Adenine [cytosol] + H+ [cytosol]
   Genes: WP_066701526.1

3. L arganine reversible transport via proton symport
   L-Arginine [extracellular space] + H+ [extracellular space] -> L-Arginine [cytosol] + H+ [cytosol]
   Genes: WP_010139851.1

4. ARGtiDF
   L-Arginine [extracellular space] <-> L-Arginine [cytosol]
   Genes: WP_066705519.1

5. Benzoate transport (diffusion)
   Benzoate [extracellular space] <-> Benzoate [cytosol]
   Genes: none (spontaneous)

6. CO2 transporter via diffusion
   CO2 [extracellular space] <-> CO2 [cytosol]
   Genes: none (spontaneous)

7. Formate transport via diffusion
   Formate [extracellular space] <-> Formate [cytosol]

8. Guanine reversible transport via proton symport
   Guanine [extracellular space] + H+ [extracellular space] -> Guanine [cytosol] + H+ [cytosol]
   Genes: WP_066701526.1

9. H2O transport via diffusion
   H2O [extracellular space] <-> H2O [cytosol]
   Genes: WP_066710793.1 (can also be spontaneous)

10. H2St
   Hydrogen sulfide [extracellular space] <-> Hydrogen sulfide [cytosol]
   Genes: none (spontaneous)

11. Potassium reversible transport  via proton symport
   H+ [extracellular space] + Potassium [extracellular space] -> H+ [cytosol] + Potassium [cytosol]
   Genes: WP_066704258.1 or WP_066708865.1

12. LYStiDF
   L-Lysine [extracellular space] <-> L-Lysine [cytosol]
   Genes: WP_066705519.1

13. Sodium proton antiporter  HNA is 11
   Sodium [cytosol] + H+ [extracellular space] -> H+ [cytosol] + Sodium [extracellular space]
   Genes: WP_066711159.1 or WP_066711161.1 or WP_066711165.1 or WP_066711167.1 or WP_081424040.1

14. Ammonia reversible transport
   Ammonium [extracellular space] <-> Ammonium [cytosol]
   Genes: WP_066706020.1 (can also be spontaneous)

15. O2 transport  diffusion
   O2 [extracellular space] <-> O2 [cytosol]
   Genes: none (spontaneous)

16. Ornithine transport via diffusion
   Ornithine [extracellular space] <-> Ornithine [cytosol]
   Genes: WP_066705519.1

17. Phosphate reversible transport via symport
   H+ [extracellular space] + Phosphate [extracellular space] <-> H+ [cytosol] + Phosphate [cytosol]
   Genes: WP_066704507.1 or WP_066710468.1

18. L proline reversible transport via proton symport
   H+ [extracellular space] + L-Proline [extracellular space] <-> H+ [cytosol] + L-Proline [cytosol]
   Genes: WP_066704578.1

19. Na+/Proline-L symporter
   Sodium [extracellular space] + L-Proline [extracellular space] -> Sodium [cytosol] + L-Proline [cytosol]
   Genes: WP_066704578.1

20. SO4t4 2
   2 Sodium [extracellular space] + Sulfate [extracellular space] -> 2 Sodium [cytosol] + Sulfate [cytosol]
   Genes: WP_066705798.1

21. Spermidine transport out via proton antiport
   Spermidine [cytosol] + H+ [extracellular space] -> H+ [cytosol] + Spermidine [extracellular space]
   Genes: WP_066706338.1